A KEGG organism pathway
Organism: Natrarchaeobaculum aegyptiacum (Prokaryotes > Archaea > Methanobacteriota > Natrarchaeobaculum)
Projected from a reference pathway through KEGG orthologs, so not all of it need apply to this organism.

## Reactions
* Nitrite => Ammonia. Ammonia + 2 H2O + 6 Oxidized ferredoxin <=> Nitrite + 6 Reduced ferredoxin + 6 H+ (R00790, EC 1.7.7.1). Catalysed by ferredoxin-nitrite reductase: B1756_07610.
* Ammonia => L-Glutamine. ATP + L-Glutamate + Ammonia <=> ADP + Orthophosphate + L-Glutamine (R00253, EC 6.3.1.2). Catalysed by glutamine synthetase: B1756_16055, B1756_13120.
* L-Glutamine => L-Glutamate. 2 L-Glutamate + 2 Oxidized ferredoxin <=> L-Glutamine + 2-Oxoglutarate + 2 Reduced ferredoxin + 2 H+ (R00021, EC 1.4.7.1). Catalysed by glutamate synthase (ferredoxin): B1756_00660.
* L-Glutamate <=> Ammonia. L-Glutamate + NAD+ + H2O <=> 2-Oxoglutarate + Ammonia + NADH + H+ (R00243, EC 1.4.1.3). Catalysed by glutamate dehydrogenase (NAD(P)+): B1756_18530, B1756_13740.
* L-Glutamate <=> Ammonia. L-Glutamate + NADP+ + H2O <=> 2-Oxoglutarate + Ammonia + NADPH + H+ (R00248, EC 1.4.1.3). Catalysed by glutamate dehydrogenase (NAD(P)+): B1756_18530, B1756_13740.
* CO2 => HCO3-. HCO3- + H+ <=> CO2 + H2O (R10092, EC 4.2.1.1). Catalysed by carbonic anhydrase: B1756_05500.
* Nitrile => Ammonia. Nitrile + 2 H2O <=> Carboxylate + Ammonia (R00540, EC 3.5.5.1). Catalysed by nitrilase: B1756_18010.

Name of this pathway: Nitrogen metabolism - Natrarchaeobaculum aegyptiacum
KEGG pathway naj00910
Class: Metabolism > Energy metabolism

The biological process of the nitrogen cycle is a complex interplay among different microorganisms catalyzing different reactions, where nitrogen is found in various oxidation states ranging from +5 in nitrate to -3 in ammonia. The core nitrogen cycle involves four reduction pathways and two oxidation pathways. Nitrogen fixation is the process of reducing atmospheric molecular nitrogen to ammonia, a biologically useful reduced form incorporated into amino acids and other vital compounds. The ability of fixing atmospheric nitrogen by the nitrogenase enzyme complex is present in restricted prokaryotes (diazotrophs). The other reduction pathways are assimilatory nitrate reduction and dissimilatory nitrate reduction both for conversion to ammonia, and denitrification. Denitrification is a respiration in which nitrate or nitrite is reduced as a terminal electron acceptor under low oxygen or anoxic conditions, producing gaseous nitrogen compounds (N2, NO and N2O) to the atmosphere. The two oxidation pathways are nitrification and anaerobic ammonium oxidation (anammox). Nitrification is the oxidation of ammonia (NH3) with oxygen into nitrite followed by the oxidation of nitrite into nitrate. The first step is performed by ammonia-oxidizing microorganisms (e.g., Nitrosomonas and Nitrosococcus) and the second step by nitrite-oxidizing microorganisms (e.g., Nitrobacter). Anammox is a biochemical process of oxidizing ammonium (NH4+) into dinitrogen gas (N2) using nitrite as an electron acceptor. It occurs in the anammoxosome, a membrane bound compartment inside the cytoplasm, of anammox bacteria (e.g., Planctomycetes).
